Fructose and mannose metabolism - Columba livia (rock pigeon)
KEGG pathway clv00051
Organism: Columba livia (rock pigeon) (Eukaryotes > Animals > Birds > other Neoaves)
Projected from a reference pathway through KEGG orthologs, so not all of it need apply to this organism.
Class: Metabolism > Carbohydrate metabolism

[GDP-Man biosynthesis, Man => GDP-Man (module M01015, complete in this genome)]
1) D-Mannose => D-Mannose 6-phosphate. ATP + D-Mannose <=> ADP + D-Mannose 6-phosphate (R01326, EC 2.7.1.1). Catalysed by hexokinase: HK3 (102085614), HK1 (102088765), 102088949, 102090555.
2) D-Mannose 6-phosphate <=> D-Mannose 1-phosphate (R01818, EC 5.4.2.8). Catalysed by phosphomannomutase: PMM2 (102086674), PMM1 (102087193).
3) D-Mannose 1-phosphate => GDP-mannose. GTP + D-Mannose 1-phosphate <=> Diphosphate + GDP-mannose (R00885, EC 2.7.7.13). Catalysed by mannose-1-phosphate guanylyltransferase: GMPPB (102087589), GMPPA (102087919).

[GDP-L-Fuc biosynthesis, GDP-Man => GDP-L-Fuc (module M01016, complete in this genome)]
1) GDP-mannose => GDP-4-dehydro-6-deoxy-D-mannose. GDP-mannose <=> GDP-4-dehydro-6-deoxy-D-mannose + H2O (R00888, EC 4.2.1.47). Catalysed by GDPmannose 4,6-dehydratase: GMDS (102095339).
2) GDP-4-dehydro-6-deoxy-D-mannose => GDP-L-fucose. GDP-L-fucose + NADP+ <=> GDP-4-dehydro-6-deoxy-D-mannose + NADPH + H+ (R05692, EC 1.1.1.271). Catalysed by GDP-L-fucose synthase: 102087495.

[Further reactions]
D-Fructose 6-phosphate <=> D-Mannose 6-phosphate. D-Mannose 6-phosphate <=> D-Fructose 6-phosphate (R00772, EC 5.3.1.8). Catalysed by mannose-6-phosphate isomerase: MPI (102083521).
D-Fructose => D-Fructose 6-phosphate. ATP + D-Fructose <=> ADP + D-Fructose 6-phosphate (R00760, EC 2.7.1.1). Catalysed by hexokinase: HK3, HK1, 102088949, 102090555.
D-Fructose 6-phosphate => D-Fructose 1,6-bisphosphate. ATP + D-Fructose 6-phosphate <=> ADP + D-Fructose 1,6-bisphosphate (R00756, EC 2.7.1.11). Catalysed by 6-phosphofructokinase 1: PFKP (102088918), PFKL (102089809), PFKM (102092803).
D-Fructose 1,6-bisphosphate => D-Fructose 6-phosphate. D-Fructose 1,6-bisphosphate + H2O <=> D-Fructose 6-phosphate + Orthophosphate (R00762, EC 3.1.3.11). Catalysed by fructose-1,6-bisphosphatase I: 102090122, FBP1 (102091816).
D-Fructose 1,6-bisphosphate <=> D-Glyceraldehyde 3-phosphate. D-Fructose 1,6-bisphosphate <=> Glycerone phosphate + D-Glyceraldehyde 3-phosphate (R01068, EC 4.1.2.13). Catalysed by fructose-bisphosphate aldolase, class I: ALDOC (102090461).
beta-D-Fructose 2,6-bisphosphate => D-Fructose 6-phosphate. beta-D-Fructose 2,6-bisphosphate + H2O <=> D-Fructose 6-phosphate + Orthophosphate (R00763, EC 3.1.3.46). Catalysed by 6-phosphofructo-2-kinase / fructose-2,6-biphosphatase 3: PFKFB3 (102090985); fructose-2,6-bisphosphatase: TIGAR (102092829); 6-phosphofructo-2-kinase / fructose-2,6-biphosphatase 2: PFKFB2 (102087295); 6-phosphofructo-2-kinase / fructose-2,6-biphosphatase 4: PFKFB4 (102091957).
D-Fructose => D-Fructose 1-phosphate. ATP + D-Fructose <=> ADP + D-Fructose 1-phosphate (R00866, EC 2.7.1.3). Catalysed by ketohexokinase: KHK (102091341).
D-Fructose 1-phosphate <=> Glycerone phosphate + D-Glyceraldehyde (R02568, EC 4.1.2.13). Catalysed by fructose-bisphosphate aldolase, class I: ALDOC.
beta-D-Fructose 2,6-bisphosphate => beta-D-Fructose 6-phosphate. beta-D-Fructose 2,6-bisphosphate + H2O <=> beta-D-Fructose 6-phosphate + Orthophosphate (R02731, EC 3.1.3.46). Catalysed by 6-phosphofructo-2-kinase / fructose-2,6-biphosphatase 3: PFKFB3; fructose-2,6-bisphosphatase: TIGAR.
D-Sorbitol <=> D-Fructose. D-Sorbitol + NAD+ <=> D-Fructose + NADH + H+ (R00875, EC 1.1.1.14). Catalysed by L-iditol 2-dehydrogenase: SORD (102097535).
D-Sorbitol <=> alpha-D-Glucose. D-Sorbitol + NADP+ <=> alpha-D-Glucose + NADPH + H+ (R01787, EC 1.1.1.21). Catalysed by aldehyde reductase: 102085112, 102086315, 102088238.
L-Fucose => L-Fucose 1-phosphate. ATP + L-Fucose <=> ADP + L-Fucose 1-phosphate (R03161, EC 2.7.1.52). Catalysed by fucokinase: FCSK (102092541).
L-Fucose 1-phosphate <=> GDP-L-fucose. GTP + L-Fucose 1-phosphate <=> Diphosphate + GDP-L-fucose (R01951, EC 2.7.7.30). Catalysed by fucose-1-phosphate guanylyltransferase: FPGT (102093057).

[Modules complete in this genome]
GDP-L-Fuc biosynthesis, GDP-Man => GDP-L-Fuc (M01016)
GDP-Man biosynthesis, Man => GDP-Man (M01015)
GDP-Man biosynthesis, Fru-6P => GDP-Man (M01000)
